Tetrahydrofolate interconversion in candidate division TM6 bacterium JCVI TM6SC1

Class: One-carbon metabolism. Proteins placed by automatic annotation (unreviewed entries).

Member: glycine hydroxymethyltransferase (EC 2.1.2.1). Genes: glyA (J120_00125, A0A0D2JE90)
  (6R)-5,10-methylene-5,6,7,8-tetrahydrofolate + glycine + H2O = (6S)-5,6,7,8-tetrahydrofolate + L-serine [RHEA:15481]
